Organism: Cucumis sativus L.
Source: MapMan bin assignment (PLAZA 5.0)

Genes assigned to this bin (1):
- CsaV3_5G012490

MapMan bin: Protein biosynthesis > translation initiation > Pre-Initiation Complex (PIC) module > eIF2 Met-tRNA binding factor activity > eIF2 Met-tRNA binding factor complex > component eIF2-gamma
Identifier: 17.4.1.2.1.3
Parent bin: Protein biosynthesis > translation initiation > Pre-Initiation Complex (PIC) module > eIF2 Met-tRNA binding factor activity > eIF2 Met-tRNA binding factor complex
